Organism: Chunga burmeisteri. Proteins placed by automatic annotation (unreviewed entries).

Member: aminocarboxymuconate-semialdehyde decarboxylase (EC 4.1.1.45). Genes: Acmsd (CHUBUR_R02488, A0A7K5G739)
  (2Z,4Z)-2-amino-3-carboxymuconate 6-semialdehyde + H(+) = 2-aminomuconate 6-semialdehyde + CO2 [RHEA:16557]

Pathway: quinolate metabolism (secondary metabolite metabolism) in Chunga burmeisteri.
